Organism: Thermus arciformis. Proteins placed by automatic annotation (unreviewed entries).

Member: glycine hydroxymethyltransferase (EC 2.1.2.1). Genes: glyA (SAMN04488243_10162, A0A1G7CKC3)
  (6R)-5,10-methylene-5,6,7,8-tetrahydrofolate + glycine + H2O = (6S)-5,6,7,8-tetrahydrofolate + L-serine [RHEA:15481]
Member: methylenetetrahydrofolate reductase (NADH) (EC 1.5.1.54); methylenetetrahydrofolate reductase [NAD(P)H] (EC 1.5.1.20). Genes: SAMN04488243_1567 (A0A1G7L3K7)
  (6S)-5-methyl-5,6,7,8-tetrahydrofolate + NAD(+) = (6R)-5,10-methylene-5,6,7,8-tetrahydrofolate + NADH + H(+) [RHEA:19821]
Member: formate--tetrahydrofolate ligase (EC 6.3.4.3). Genes: fhs (SAMN04488243_13916, A0A1G7JYU6)
  (6S)-5,6,7,8-tetrahydrofolate + formate + ATP = (6R)-10-formyltetrahydrofolate + ADP + phosphate [RHEA:20221]
Member: methenyltetrahydrofolate cyclohydrolase (EC 3.5.4.9); methylenetetrahydrofolate dehydrogenase (NADP(+)) (EC 1.5.1.5). Genes: folD (SAMN04488243_11747, A0A1G7H475)
  (6R)-5,10-methenyltetrahydrofolate + H2O = (6R)-10-formyltetrahydrofolate + H(+) [RHEA:23700]
  (6R)-5,10-methylene-5,6,7,8-tetrahydrofolate + NADP(+) = (6R)-5,10-methenyltetrahydrofolate + NADPH [RHEA:22812]

Pathway: tetrahydrofolate interconversion (one-carbon metabolism) in Thermus arciformis.
